# Kcnj15
Organism: Rattus norvegicus (translated from human by orthology)
Evidence: text mining, prediction, high-throughput screens or automatic expansion of pathway diagrams; not curated as such by hand
Identifier: Q91ZF1
Protein name: ATP-sensitive inward rectifier potassium channel 15

Text-mined or predicted regulation:
- Transcription factors without a cited paper, each regulates transcription of Kcnj15: A0A8I5ZMQ8, Esr1, Ets1, Foxa1, Gata2, Gata3, Hnf4a, Spi1, Tal1, Tfap2c [PAZAR, DoRothEA confidence D]; A6IUK8 [HOCOMOCO, JASPAR, ReMap, DoRothEA confidence C]; Cebpb, Elf3, Hnf1b, Klf6, Otx2, Runx2, Snai2 [ReMap, DoRothEA confidence D]; Ep300 [ENCODE-distal]; Fos [PAZAR, ReMap, DoRothEA confidence B]; Myod1 [HOCOMOCO, ReMap, DoRothEA confidence C]; Smad3 [ARACNe-GTEx, ReMap, DoRothEA confidence C]; Tp53 [HOCOMOCO, JASPAR, PAZAR, DoRothEA confidence C]; Tp63 [JASPAR, ReMap, DoRothEA confidence C]